Organism: Nyssa sinensis. Proteins placed by automatic annotation (unreviewed entries).

Sub-pathway: CO(2) and NH(3) from urea (urease route)
Step 1 of 1: urease (EC 3.5.1.5). Genes: F0562_033188 (A0A5J5ASI6)
  urea + 2 H2O + H(+) = hydrogencarbonate + 2 NH4(+) [RHEA:20557]

Pathway: urea degradation (nitrogen metabolism) in Nyssa sinensis.
